External stimuli response > temperature > cold response > ICE-CBF cold acclimation transcriptional cascade > transcription factor (ICE1/2)
Vaccinium macrocarpon, MapMan bin assignment (PLAZA 5.0)

Identifier: 26.4.3.4.1
Parent bin: External stimuli response > temperature > cold response > ICE-CBF cold acclimation transcriptional cascade

Genes assigned to this bin (2):
- vmacro18374
- vmacro19169
